MapMan bin: Vesicle trafficking > post-Golgi trafficking > vesicle tethering > RAB-GTPase activities > C-class RAB GTPase
Species: Quercus lobata
Database: MapMan bin assignment (PLAZA 5.0)
Identifier: 22.3.4.1.3
Parent bin: Vesicle trafficking > post-Golgi trafficking > vesicle tethering > RAB-GTPase activities

Genes assigned to this bin (5):
LOC115951196 LOC115958043 LOC115958865 LOC115965577 QL04p079743
